XMP biosynthesis via salvage pathway in Desulfomicrobium orale DSM 12838

Class: Purine metabolism. Proteins placed by automatic annotation (unreviewed entries).

Other members. Genes: AXF15_01465 (A0A0X8JND6)
